A KEGG organism pathway
Organism: Ruminococcus gauvreauii (Prokaryotes > Bacteria > Clostridia > Ruminococcus)
Genes are placed on KEGG's reference pathway by orthology. The organism may not use every step.

[Reactions]
- Hexanoyl-CoA => trans-Hex-2-enoyl-CoA. Hexanoyl-CoA + FAD <=> trans-Hex-2-enoyl-CoA + FADH2 (R04751, EC 1.3.8.1). Catalysed by butyryl-CoA dehydrogenase: NQ502_18165, NQ502_18180.
- 3-Oxohexanoyl-CoA <=> Butanoyl-CoA + Acetyl-CoA. Acetyl-CoA + Butanoyl-CoA <=> CoA + 3-Oxohexanoyl-CoA (R01177, EC 2.3.1.9). Catalysed by acetyl-CoA C-acetyltransferase: NQ502_13965.
- Butanoyl-CoA => Crotonoyl-CoA. Butanoyl-CoA + FAD <=> FADH2 + Crotonoyl-CoA (R01175, EC 1.3.8.1). Catalysed by butyryl-CoA dehydrogenase: NQ502_18165, NQ502_18180.
- Acetoacetyl-CoA <=> Acetyl-CoA. 2 Acetyl-CoA <=> CoA + Acetoacetyl-CoA (R00238, EC 2.3.1.9). Catalysed by acetyl-CoA C-acetyltransferase: NQ502_13965.
- Primary alcohol <=> Aldehyde. Primary alcohol + NAD+ <=> Aldehyde + NADH + H+ (R00623, EC 1.1.1.1). Catalysed by S-(hydroxymethyl)glutathione dehydrogenase / alcohol dehydrogenase: NQ502_03820.
- Aldehyde <=> Fatty acid. Aldehyde + NAD+ + H2O <=> Fatty acid + NADH + H+ (R00631, EC 1.2.1.3). Catalysed by aldehyde dehydrogenase (NAD+): NQ502_14925.

The pathway described above: Fatty acid degradation - Ruminococcus gauvreauii
KEGG pathway rgv00071
Class: Metabolism > Lipid metabolism
